Organism: Erwinia billingiae Eb661. Proteins placed by automatic annotation (unreviewed entries).

Sub-pathway: heme O from protoheme
Step 1 of 1: heme o synthase (EC 2.5.1.141). Genes: cyoE (EbC_09990, D8MNX3)
  heme b + (2E,6E)-farnesyl diphosphate + H2O = Fe(II)-heme o + diphosphate [RHEA:28070]

Pathway: heme O biosynthesis (porphyrin-containing compound metabolism) in Erwinia billingiae Eb661.
